LPS lipid A biosynthesis in Salibacterium salarium

Class: Bacterial outer membrane biogenesis. Proteins placed by automatic annotation (unreviewed entries).

Member: UDP-N-acetylglucosamine diphosphorylase (EC 2.7.7.23); glucosamine-1-phosphate N-acetyltransferase (EC 2.3.1.157). Genes: glmU (D7Z54_27990, A0A3R9PG72)
  N-acetyl-alpha-D-glucosamine 1-phosphate + UTP + H(+) = UDP-N-acetyl-alpha-D-glucosamine + diphosphate [RHEA:13509]
  alpha-D-glucosamine 1-phosphate + acetyl-CoA = N-acetyl-alpha-D-glucosamine 1-phosphate + CoA + H(+) [RHEA:13725]
Member: glucosamine-1-phosphate N-acetyltransferase (EC 2.3.1.157); UDP-N-acetylglucosamine diphosphorylase (EC 2.7.7.23). Genes: glmU (D7Z54_30470, A0A428MTW0)
  alpha-D-glucosamine 1-phosphate + acetyl-CoA = N-acetyl-alpha-D-glucosamine 1-phosphate + CoA + H(+) [RHEA:13725]
  N-acetyl-alpha-D-glucosamine 1-phosphate + UTP + H(+) = UDP-N-acetyl-alpha-D-glucosamine + diphosphate [RHEA:13509]
